Transport, extracellular in Paenibacillus rubinfantis DSM 101191
Subsystem of AGORA2 Paenibacillus rubinfantis DSM 101191, a genome-scale metabolic model of Paenibacillus rubinfantis DSM 101191, version 2.01. It holds 122 reactions and 233 genes.
Reactions are grouped by the subsystem they have in other AGORA2 strains.

1. 1,2 diacylglycerol transport (extracellular to cytoplasm, n-C18:0)
   1,2-Diacyl-sn-glycerol (dioctadecanoyl, n-C18:0) [extracellular] → 1,2-Diacyl-sn-glycerol (dioctadecanoyl, n-C18:0) [cytoplasm]

2. Acetaldehyde Reversible Transport
   Acetaldehyde [extracellular] ⇌ Acetaldehyde [cytoplasm]
   MetaNetX MNXR95212

3. N-Acetyl-D-glucosamine transport via PEP:Pyr PTS, EC 2.7.1.69
   N-acetyl-D-glucosamine [extracellular] + Phosphoenolpyruvate [cytoplasm] → N-acetyl-D-glucosamine 6-phosphate(2-) [cytoplasm] + Pyruvate [cytoplasm]
   Genes: (BN3277_RS17110 or BN3277_RS14630) and BN3277_RS17115
   MetaNetX MNXR81468

4. acetate transporter
   Acetate [extracellular] ⇌ Acetate [cytoplasm]

5. Adenosylcobalamin transport via ABC system
   Adenosylcobalamin [extracellular] + ATP [cytoplasm] + H2O [cytoplasm] → Adenosylcobalamin [cytoplasm] + ADP [cytoplasm] + H+ [cytoplasm] + phosphate [cytoplasm]
   Genes: BN3277_RS22305 or BN3277_RS01215 or BN3277_RS01225 or BN3277_RS22300 or BN3277_RS01220
   MetaNetX MNXR79875

6. D-alanyl-D-alanine (DalaDala) transport via ABC system
   D-Alanyl-D-alanine [extracellular] + ATP [cytoplasm] + H2O [cytoplasm] → ADP [cytoplasm] + D-Alanyl-D-alanine [cytoplasm] + H+ [cytoplasm] + phosphate [cytoplasm]
   Genes: BN3277_RS03625 or BN3277_RS05220 or BN3277_RS03615 or BN3277_RS23735 or BN3277_RS03620

7. L-alanyl-L-aspartate transport via ABC system
   L-alanyl-L-aspartate [extracellular] + ATP [cytoplasm] + H2O [cytoplasm] → ADP [cytoplasm] + L-alanyl-L-aspartate [cytoplasm] + H+ [cytoplasm] + phosphate [cytoplasm]
   Genes: BN3277_RS23735 or BN3277_RS11065
   MetaNetX MNXR66728

8. L-alanyl-L-glutamine transport via ABC system
   L-alanyl-L-glutamine [extracellular] + ATP [cytoplasm] + H2O [cytoplasm] → ADP [cytoplasm] + L-alanyl-L-glutamine [cytoplasm] + H+ [cytoplasm] + phosphate [cytoplasm]
   Genes: BN3277_RS23735 or BN3277_RS11065
   MetaNetX MNXR66733

9. L-alanyl-L-glutamate transport via ABC system
   L-alanyl-L-glutamate [extracellular] + ATP [cytoplasm] + H2O [cytoplasm] → ADP [cytoplasm] + L-alanyl-L-glutamate [cytoplasm] + H+ [cytoplasm] + phosphate [cytoplasm]
   Genes: BN3277_RS23735 or BN3277_RS11065
   MetaNetX MNXR27782

10. L-alanylglycine transport via ABC system
   L-alanylglycine [extracellular] + ATP [cytoplasm] + H2O [cytoplasm] → ADP [cytoplasm] + L-alanylglycine [cytoplasm] + H+ [cytoplasm] + phosphate [cytoplasm]
   Genes: BN3277_RS23735 or BN3277_RS11065
   MetaNetX MNXR66734

11. L-alanyl-L-histidine transport via ABC system
   L-alanyl-L-histidine [extracellular] + ATP [cytoplasm] + H2O [cytoplasm] → ADP [cytoplasm] + L-alanyl-L-histidine [cytoplasm] + H+ [cytoplasm] + phosphate [cytoplasm]
   Genes: BN3277_RS23735 or BN3277_RS11065
   MetaNetX MNXR66735

12. L-alanyl-L-leucine transport via ABC system
   L-alanyl-L-leucine [extracellular] + ATP [cytoplasm] + H2O [cytoplasm] → ADP [cytoplasm] + L-alanyl-L-leucine [cytoplasm] + H+ [cytoplasm] + phosphate [cytoplasm]
   Genes: BN3277_RS23735 or BN3277_RS11065
   MetaNetX MNXR66736

13. L-alanyl-L-threonine transport via ABC system
   L-alanyl-L-threonine [extracellular] + ATP [cytoplasm] + H2O [cytoplasm] → ADP [cytoplasm] + L-alanyl-L-threonine [cytoplasm] + H+ [cytoplasm] + phosphate [cytoplasm]
   Genes: BN3277_RS23735 or BN3277_RS11065
   MetaNetX MNXR79909

14. arbutin transport via PEP:Pyr PTS
   Arbutin [extracellular] + Phosphoenolpyruvate [cytoplasm] → Arbutin 6-phosphate [cytoplasm] + Pyruvate [cytoplasm]
   Genes: (BN3277_RS14630 or BN3277_RS17110) and BN3277_RS18100 and (BN3277_RS16100 or BN3277_RS16095 or BN3277_RS18100 or BN3277_RS20525 or BN3277_RS09670) and BN3277_RS17115 and BN3277_RS18100
   MetaNetX MNXR27756

15. L-arabinose transport via ABC system, EC 3.6.3.17
   L-arabinose [extracellular] + ATP [cytoplasm] + H2O [cytoplasm] → ADP [cytoplasm] + L-arabinose [cytoplasm] + H+ [cytoplasm] + phosphate [cytoplasm]
   Genes: BN3277_RS10890 or BN3277_RS16855 or BN3277_RS09695 or BN3277_RS09700 or BN3277_RS09690
   MetaNetX MNXR774

16. arsenobetaine transport in via ABC system
   Arsenobetaine [extracellular] + ATP [cytoplasm] + H2O [cytoplasm] → ADP [cytoplasm] + Arsenobetaine [cytoplasm] + H+ [cytoplasm] + phosphate [cytoplasm]
   Genes: BN3277_RS22795 and BN3277_RS22790
   MetaNetX MNXR79898

17. arsenobetaine transport in via proton symport
   Arsenobetaine [extracellular] + H+ [extracellular] ⇌ Arsenobetaine [cytoplasm] + H+ [cytoplasm]
   Genes: BN3277_RS11515
   MetaNetX MNXR79899

18. Biotin Reversible Transport via Proton Symport, EC 3.5.1.12
   Biotin [extracellular] + H+ [extracellular] ⇌ Biotin [cytoplasm] + H+ [cytoplasm]

19. Benzamide transport via proton symport
   Benzamide [extracellular] + H+ [extracellular] ⇌ Benzamide [cytoplasm] + H+ [cytoplasm]

20. beta-glucuronidase reaction product export Benzoate
   benzoate [cytoplasm] → benzoate [extracellular]

21. Calcium transport via proton antiport, irreversible
   calcium(2+) [extracellular] + H+ [cytoplasm] → calcium(2+) [cytoplasm] + H+ [extracellular]
   Genes: BN3277_RS14490
   MetaNetX MNXR1036

22. Cob(1)alamin transport via ABC system, EC 3.6.3.33
   ATP [cytoplasm] + Cob(I)alamin [extracellular] + H2O [cytoplasm] → ADP [cytoplasm] + Cob(I)alamin [cytoplasm] + H+ [cytoplasm] + phosphate [cytoplasm]
   Genes: BN3277_RS01215 or BN3277_RS22305 or BN3277_RS22300 or BN3277_RS01225 or BN3277_RS01220
   MetaNetX MNXR81871

23. cadmium transport out via ABC system, EC 3.6.3.3, 3.6.3.46
   ATP [cytoplasm] + Cadmium [cytoplasm] + H2O [cytoplasm] → ADP [cytoplasm] + Cadmium [extracellular] + H+ [cytoplasm] + phosphate [cytoplasm]
   Genes: BN3277_RS05565 or BN3277_RS03135 or BN3277_RS06050 or BN3277_RS00940
   MetaNetX MNXR19981

24. cadmium transport out via antiport, reversible
   Cadmium [cytoplasm] + H+ [extracellular] + potassium [extracellular] ⇌ Cadmium [extracellular] + H+ [cytoplasm] + potassium [cytoplasm]
   Genes: BN3277_RS13810
   MetaNetX MNXR79902

25. potassium transport via uniport reversible (facilitated diffusion)
   potassium [extracellular] ⇌ potassium [cytoplasm]
   MetaNetX MNXR3189

26. Zinc transport out via antiport
   H+ [extracellular] + potassium [extracellular] + Zinc [cytoplasm] ⇌ H+ [cytoplasm] + potassium [cytoplasm] + Zinc [extracellular]
   Genes: BN3277_RS13810
   MetaNetX MNXR27629

27. zinc transport via ABC system, EC 3.6.3.5
   ATP [cytoplasm] + H2O [cytoplasm] + Zinc [extracellular] → ADP [cytoplasm] + H+ [cytoplasm] + phosphate [cytoplasm] + Zinc [cytoplasm]
   Genes: BN3277_RS22175 or BN3277_RS14015 or BN3277_RS14020 or BN3277_RS22165 or BN3277_RS22170 or BN3277_RS14010
   MetaNetX MNXR5385

28. L-cysteinylglycine transport via ABC system
   ATP [cytoplasm] + L-cysteinylglycine [extracellular] + H2O [cytoplasm] → ADP [cytoplasm] + L-cysteinylglycine [cytoplasm] + H+ [cytoplasm] + phosphate [cytoplasm]
   Genes: BN3277_RS23735 or BN3277_RS11065 or BN3277_RS03625 or BN3277_RS05220 or BN3277_RS03615 or BN3277_RS03620
   MetaNetX MNXR1130

29. Chloride/proton antiport
   2 Chloride [extracellular] + H+ [cytoplasm] ⇌ 2 Chloride [cytoplasm] + H+ [extracellular]

30. CO2 Transporter via Diffusion
   CO2 [extracellular] ⇌ CO2 [cytoplasm]
   MetaNetX MNXR96810

31. cobalt transport in/out via permease (no H+)
   Co2+ [cytoplasm] ⇌ Co2+ [extracellular]
   Genes: BN3277_RS24250 or BN3277_RS21690
   MetaNetX MNXR82021

32. chromate transport out via proton antiport
   chromate [cytoplasm] + H+ [extracellular] ⇌ chromate [extracellular] + H+ [cytoplasm]
   Genes: BN3277_RS13680 or BN3277_RS13685
   MetaNetX MNXR79905

33. Crotono-betaine ABC transport
   ATP [cytoplasm] + crotonobetaine [extracellular] + H2O [cytoplasm] → ADP [cytoplasm] + crotonobetaine [cytoplasm] + H+ [cytoplasm] + phosphate [cytoplasm]
   Genes: BN3277_RS22795 and BN3277_RS22790
   MetaNetX MNXR1315

34. Dextrin uptake via ABC transporter
   ATP [cytoplasm] + Dextrin [extracellular] + H2O [cytoplasm] → ADP [cytoplasm] + Dextrin [cytoplasm] + H+ [cytoplasm] + phosphate [cytoplasm]

35. ethanol reversible transport via proton symport
   Ethanol [extracellular] + H+ [extracellular] ⇌ Ethanol [cytoplasm] + H+ [cytoplasm]

36. Transport of Iron (Fe2+)
   Fe2+ [extracellular] → Fe2+ [cytoplasm]
   Genes: BN3277_RS21850
   MetaNetX MNXR99505

37. iron (III) transport via ABC system, EC 3.6.3.30
   ATP [cytoplasm] + Fe3+ [extracellular] + H2O [cytoplasm] → ADP [cytoplasm] + Fe3+ [cytoplasm] + H+ [cytoplasm] + phosphate [cytoplasm]
   MetaNetX MNXR2227

38. Ferrichrome transport via ABC module
   ATP [cytoplasm] + Ferrichrome [extracellular] + H2O [cytoplasm] → ADP [cytoplasm] + Ferrichrome [cytoplasm] + H+ [cytoplasm] + phosphate [cytoplasm]
   Genes: BN3277_RS22490
   MetaNetX MNXR2233

39. formate transport in via proton symport
   Formate [extracellular] + H+ [extracellular] ⇌ Formate [cytoplasm] + H+ [cytoplasm]
   Genes: BN3277_RS07490
   MetaNetX MNXR2278

40. D-fructose transport via PEP:Pyr PTS
   D-Fructose [extracellular] + Phosphoenolpyruvate [cytoplasm] → D-Fructose 1-phosphate [cytoplasm] + Pyruvate [cytoplasm]
   Genes: (BN3277_RS14630 or BN3277_RS17110) and BN3277_RS17115
   MetaNetX MNXR82881

41. Galactitol transport via PEP:Pyr PTS
   galactitol [extracellular] + Phosphoenolpyruvate [cytoplasm] → Galactitol 1-phosphate [cytoplasm] + Pyruvate [cytoplasm]
   Genes: (BN3277_RS17110 or BN3277_RS14630) and BN3277_RS17115
   MetaNetX MNXR2532

42. D-galactose transport via ABC system, EC 3.6.3.17
   ATP [cytoplasm] + D-Galactose [extracellular] + H2O [cytoplasm] → ADP [cytoplasm] + D-Galactose [cytoplasm] + H+ [cytoplasm] + phosphate [cytoplasm]
   Genes: BN3277_RS12680 or BN3277_RS12675 or BN3277_RS12685
   MetaNetX MNXR50923

43. D-glucosamine transport via PEP:Pyr PTS
   D-Glucosamine [extracellular] + Phosphoenolpyruvate [cytoplasm] → D-Glucosamine 6-phosphate [cytoplasm] + Pyruvate [cytoplasm]
   Genes: (BN3277_RS17110 or BN3277_RS14630) and BN3277_RS17115
   MetaNetX MNXR2545

44. gbbtn[c] ABC transport
   ATP [cytoplasm] + gamma-butyrobetaine [extracellular] + H2O [cytoplasm] → ADP [cytoplasm] + gamma-butyrobetaine [cytoplasm] + H+ [cytoplasm] + phosphate [cytoplasm]
   Genes: BN3277_RS22795 and BN3277_RS22790
   MetaNetX MNXR93926

45. Glycoaldehydye reversible transport
   glycolaldehyde [extracellular] ⇌ glycolaldehyde [cytoplasm]
   MetaNetX MNXR2566

46. D-glucose transport via ABC system, EC 3.6.3.17
   ATP [cytoplasm] + D-glucose [extracellular] + H2O [cytoplasm] → ADP [cytoplasm] + D-glucose [cytoplasm] + H+ [cytoplasm] + phosphate [cytoplasm]
   Genes: BN3277_RS16855 or BN3277_RS10890
   MetaNetX MNXR93922

47. D-glucose transport via PEP:Pyr PTS
   D-glucose [extracellular] + Phosphoenolpyruvate [cytoplasm] → D-Glucose 6-phosphate [cytoplasm] + Pyruvate [cytoplasm]
   Genes: (BN3277_RS17115 and (BN3277_RS14630 or BN3277_RS17110)) or BN3277_RS17120 or BN3277_RS17120 or BN3277_RS17120
   MetaNetX MNXR93928

48. L-glutamine transport via ABC system, EC 3.6.3.21
   ATP [cytoplasm] + L-glutamine [extracellular] + H2O [cytoplasm] → ADP [cytoplasm] + L-glutamine [cytoplasm] + H+ [cytoplasm] + phosphate [cytoplasm]
   Genes: BN3277_RS24410
   MetaNetX MNXR2704

49. Glycyl-L-asparagine transport via ABC system
   ATP [cytoplasm] + Glycyl-L-asparagine [extracellular] + H2O [cytoplasm] → ADP [cytoplasm] + Glycyl-L-asparagine [cytoplasm] + H+ [cytoplasm] + phosphate [cytoplasm]
   Genes: BN3277_RS23735 or BN3277_RS11065
   MetaNetX MNXR66738

50. Glycyl-L-aspartate transport via ABC system
   ATP [cytoplasm] + Glycyl-L-aspartate [extracellular] + H2O [cytoplasm] → ADP [cytoplasm] + Glycyl-L-aspartate [cytoplasm] + H+ [cytoplasm] + phosphate [cytoplasm]
   Genes: BN3277_RS23735 or BN3277_RS11065
   MetaNetX MNXR66732

51. Glycine betaine transport via ABC system
   ATP [cytoplasm] + glycine betaine [extracellular] + H2O [cytoplasm] → ADP [cytoplasm] + glycine betaine [cytoplasm] + H+ [cytoplasm] + phosphate [cytoplasm]
   Genes: BN3277_RS22795 and BN3277_RS22790
   MetaNetX MNXR2744

52. Glycine betaine transport via proton symport, reversible
   glycine betaine [extracellular] + H+ [extracellular] ⇌ glycine betaine [cytoplasm] + H+ [cytoplasm]
   Genes: BN3277_RS11515 or BN3277_RS11750
   MetaNetX MNXR2745

53. sn-Glycerol 3-phosphate transport via ABC system, EC 3.6.3.20
   ATP [cytoplasm] + Glycerol 3-phosphate [extracellular] + H2O [cytoplasm] → ADP [cytoplasm] + Glycerol 3-phosphate [cytoplasm] + H+ [cytoplasm] + phosphate [cytoplasm]
   Genes: BN3277_RS14735
   MetaNetX MNXR2750

54. Gly-Cys ABC transporter
   ATP [cytoplasm] + Gly-Cys [extracellular] + H2O [cytoplasm] → ADP [cytoplasm] + Gly-Cys [cytoplasm] + H+ [cytoplasm] + phosphate [cytoplasm]
   Genes: BN3277_RS23735 or BN3277_RS11065 or BN3277_RS24625 or BN3277_RS11080 or BN3277_RS15495 or BN3277_RS05225 or BN3277_RS03635 or BN3277_RS00515 or BN3277_RS15490 or BN3277_RS03630 or BN3277_RS00510 or BN3277_RS11085 or BN3277_RS05230
   MetaNetX MNXR29608

55. Glycyl-L-glutamine transport via ABC system
   ATP [cytoplasm] + Glycyl-L-glutamine [extracellular] + H2O [cytoplasm] → ADP [cytoplasm] + Glycyl-L-glutamine [cytoplasm] + H+ [cytoplasm] + phosphate [cytoplasm]
   Genes: BN3277_RS23735 or BN3277_RS11065
   MetaNetX MNXR66739

56. Glycyl-L-glutamate transport via ABC system
   ATP [cytoplasm] + Glycyl-L-glutamate [extracellular] + H2O [cytoplasm] → ADP [cytoplasm] + Glycyl-L-glutamate [cytoplasm] + H+ [cytoplasm] + phosphate [cytoplasm]
   Genes: BN3277_RS23735 or BN3277_RS11065
   MetaNetX MNXR66729

57. Transport of Glycylleucine by the Apical Pept1 Amino Acid Transporters
   Glycylleucine [extracellular] + H+ [extracellular] → Glycylleucine [cytoplasm] + H+ [cytoplasm]
   Genes: BN3277_RS23735 or BN3277_RS11065
   MetaNetX MNXR100350

58. Glycyl-L-methionine transport via ABC system
   ATP [cytoplasm] + Glycyl-L-methionine [extracellular] + H2O [cytoplasm] → ADP [cytoplasm] + Glycyl-L-methionine [cytoplasm] + H+ [cytoplasm] + phosphate [cytoplasm]
   Genes: BN3277_RS23735 or BN3277_RS11065
   MetaNetX MNXR66730

59. Glycyl-L-phenylalanine transport via ABC system
   ATP [cytoplasm] + Glycylphenylalanine [extracellular] + H2O [cytoplasm] → ADP [cytoplasm] + Glycylphenylalanine [cytoplasm] + H+ [cytoplasm] + phosphate [cytoplasm]
   Genes: BN3277_RS23735 or BN3277_RS11065
   MetaNetX MNXR29610

60. Glycyl-L-proline transport via ABC system
   ATP [cytoplasm] + Glycylproline [extracellular] + H2O [cytoplasm] → ADP [cytoplasm] + Glycylproline [cytoplasm] + H+ [cytoplasm] + phosphate [cytoplasm]
   Genes: BN3277_RS23735 or BN3277_RS11065
   MetaNetX MNXR27780

61. Glycyl-L-tyrosine transport via ABC system
   ATP [cytoplasm] + Glycyl-L-tyrosine [extracellular] + H2O [cytoplasm] → ADP [cytoplasm] + Glycyl-L-tyrosine [cytoplasm] + H+ [cytoplasm] + phosphate [cytoplasm]
   Genes: BN3277_RS23735 or BN3277_RS11065
   MetaNetX MNXR29611

62. H2O Transport via Diffusion
   H2O [extracellular] ⇌ H2O [cytoplasm]
   MetaNetX MNXR98641

63. Heme transport via ABC system, EC 3.6.3.41
   ATP [cytoplasm] + H2O [cytoplasm] + Protoheme [extracellular] → ADP [cytoplasm] + H+ [cytoplasm] + Protoheme [cytoplasm] + phosphate [cytoplasm]
   MetaNetX MNXR76153

64. Mercury (Hg+2) ABC transporter
   ATP [cytoplasm] + H2O [cytoplasm] + Hg2+ [cytoplasm] → ADP [cytoplasm] + H+ [cytoplasm] + Hg2+ [extracellular] + phosphate [cytoplasm]
   Genes: BN3277_RS05565 or BN3277_RS03135 or BN3277_RS00940 or BN3277_RS06050
   MetaNetX MNXR2956

65. Hypoxanthine Transport
   Hypoxanthine [extracellular] ⇌ Hypoxanthine [cytoplasm]
   Genes: BN3277_RS05945
   MetaNetX MNXR100749

66. L-isoleucine transport via ABC system
   ATP [cytoplasm] + H2O [cytoplasm] + L-isoleucine [extracellular] → ADP [cytoplasm] + H+ [cytoplasm] + L-isoleucine [cytoplasm] + phosphate [cytoplasm]
   Genes: BN3277_RS12735 or BN3277_RS12740 or BN3277_RS12720 or BN3277_RS12730 or BN3277_RS12725
   MetaNetX MNXR3094

67. lactose transport via ABC system (import)
   ATP [cytoplasm] + H2O [cytoplasm] + Lactose [extracellular] → ADP [cytoplasm] + H+ [cytoplasm] + Lactose [cytoplasm] + phosphate [cytoplasm]
   Genes: BN3277_RS10255 or BN3277_RS19785 or BN3277_RS17600
   MetaNetX MNXR3207

68. L-leucine transport via ABC system
   ATP [cytoplasm] + H2O [cytoplasm] + L-leucine [extracellular] → ADP [cytoplasm] + H+ [cytoplasm] + L-leucine [cytoplasm] + phosphate [cytoplasm]
   Genes: BN3277_RS12735 or BN3277_RS12740 or BN3277_RS12720 or BN3277_RS12730 or BN3277_RS12725
   MetaNetX MNXR3222

69. maltohexaose transport via ABC system
   ATP [cytoplasm] + H2O [cytoplasm] + Maltohexaose [extracellular] → ADP [cytoplasm] + H+ [cytoplasm] + Maltohexaose [cytoplasm] + phosphate [cytoplasm]
   Genes: BN3277_RS24505 or BN3277_RS19880 or BN3277_RS04220
   MetaNetX MNXR55687

70. Maltotriose transport via ABC system, EC 3.6.3
   ATP [cytoplasm] + H2O [cytoplasm] + maltotriose [extracellular] → ADP [cytoplasm] + H+ [cytoplasm] + maltotriose [cytoplasm] + phosphate [cytoplasm]
   Genes: BN3277_RS24505 and (BN3277_RS19880 or BN3277_RS04220)
   MetaNetX MNXR55689

71. maltose transport via ABC system, EC 3.6.3.19
   ATP [cytoplasm] + H2O [cytoplasm] + Maltose [extracellular] → ADP [cytoplasm] + H+ [cytoplasm] + Maltose [cytoplasm] + phosphate [cytoplasm]
   Genes: BN3277_RS16855 or BN3277_RS10890 or ((BN3277_RS19880 or BN3277_RS04220) and BN3277_RS24505) or BN3277_RS15895 or BN3277_RS10120 or BN3277_RS08585 or BN3277_RS23625 or BN3277_RS21230 or BN3277_RS05345 or BN3277_RS02780 or BN3277_RS09840 or BN3277_RS08720 or BN3277_RS19790 or BN3277_RS19740 or BN3277_RS16865 or BN3277_RS09570 or BN3277_RS10550 or BN3277_RS04280 or BN3277_RS20015 or BN3277_RS16460 or BN3277_RS01280 or BN3277_RS02715 or BN3277_RS02820 or BN3277_RS23480 or BN3277_RS20170 or BN3277_RS09355 or BN3277_RS09215 or BN3277_RS22860 or BN3277_RS02930 or BN3277_RS21185 or BN3277_RS19500 or BN3277_RS22765 or BN3277_RS12215 or BN3277_RS04920 or BN3277_RS08925 or BN3277_RS06920 or BN3277_RS04215 or BN3277_RS10250 or BN3277_RS16740 or BN3277_RS20805 or BN3277_RS16220 or BN3277_RS24070 or BN3277_RS05715 or BN3277_RS11310 or BN3277_RS21285 or BN3277_RS17605 or BN3277_RS19855 or BN3277_RS04140 or BN3277_RS14045 or BN3277_RS21180 or BN3277_RS09575 or BN3277_RS02720 or BN3277_RS16735 or BN3277_RS10080 or BN3277_RS10555 or BN3277_RS05715 or BN3277_RS07050 or BN3277_RS04275 or BN3277_RS02935 or BN3277_RS23485 or BN3277_RS04915 or BN3277_RS04135 or BN3277_RS01275 or BN3277_RS23620 or BN3277_RS16215 or BN3277_RS12155 or BN3277_RS16490 or BN3277_RS16860 or BN3277_RS16455 or BN3277_RS22760 or BN3277_RS09845 or BN3277_RS24065 or BN3277_RS08725 or BN3277_RS20010 or BN3277_RS20810 or BN3277_RS12210 or BN3277_RS21280 or BN3277_RS08920 or BN3277_RS19705 or BN3277_RS02825 or BN3277_RS19850 or BN3277_RS06925 or BN3277_RS19495 or BN3277_RS24500 or BN3277_RS07010 or BN3277_RS11315 or BN3277_RS19735 or BN3277_RS05350 or BN3277_RS22335 or BN3277_RS16995 or BN3277_RS10125 or BN3277_RS15890 or BN3277_RS15900 or BN3277_RS10115
   MetaNetX MNXR3403

72. maltose transport via PEP:Pyr PTS
   Maltose [extracellular] + Phosphoenolpyruvate [cytoplasm] → Maltose 6-phosphate [cytoplasm] + Pyruvate [cytoplasm]
   Genes: BN3277_RS17115 and (BN3277_RS14630 or BN3277_RS17110)
   MetaNetX MNXR3404

73. mannotriose transport via ABC transporter
   ATP [cytoplasm] + H2O [cytoplasm] + mannotriose (beta-1,4) [extracellular] → ADP [cytoplasm] + H+ [cytoplasm] + mannotriose (beta-1,4) [cytoplasm] + phosphate [cytoplasm]

74. D-mannose transport via PEP:Pyr PTS
   D-Mannose [extracellular] + Phosphoenolpyruvate [cytoplasm] → D-Mannose 6-phosphate [cytoplasm] + Pyruvate [cytoplasm]
   Genes: ((BN3277_RS14630 or BN3277_RS17110) and BN3277_RS17115) or BN3277_RS09535 or BN3277_RS09535 or BN3277_RS09535
   MetaNetX MNXR3429

75. L-methionyl-L-alanine transport via ABC system
   ATP [cytoplasm] + H2O [cytoplasm] + L-methionyl-L-alanine [extracellular] → ADP [cytoplasm] + H+ [cytoplasm] + L-methionyl-L-alanine [cytoplasm] + phosphate [cytoplasm]
   Genes: BN3277_RS23735 or BN3277_RS11065
   MetaNetX MNXR79907

76. D-methionine transport via ABC system
   ATP [cytoplasm] + H2O [cytoplasm] + D-Methionine [extracellular] → ADP [cytoplasm] + H+ [cytoplasm] + D-Methionine [cytoplasm] + phosphate [cytoplasm]
   Genes: (BN3277_RS04520 or BN3277_RS23335) and (BN3277_RS23340 or BN3277_RS04525)
   MetaNetX MNXR3489

77. L-methionine S-oxide transport via ABC system
   ATP [cytoplasm] + H2O [cytoplasm] + L-Methionine Sulfoxide [extracellular] → ADP [cytoplasm] + H+ [cytoplasm] + L-Methionine Sulfoxide [cytoplasm] + phosphate [cytoplasm]
   Genes: (BN3277_RS23335 or BN3277_RS04520) and (BN3277_RS23340 or BN3277_RS04525)
   MetaNetX MNXR3496

78. L-methionine R-oxide transport via ABC system
   ATP [cytoplasm] + H2O [cytoplasm] + L-methionine-R-sulfoxide [extracellular] → ADP [cytoplasm] + H+ [cytoplasm] + L-methionine-R-sulfoxide [cytoplasm] + phosphate [cytoplasm]
   Genes: (BN3277_RS04520 or BN3277_RS23335) and (BN3277_RS04525 or BN3277_RS23340)
   MetaNetX MNXR27805

79. L-methionine transport via ABC system
   ATP [cytoplasm] + H2O [cytoplasm] + L-methionine [extracellular] → ADP [cytoplasm] + H+ [cytoplasm] + L-methionine [cytoplasm] + phosphate [cytoplasm]
   Genes: ((BN3277_RS04525 or BN3277_RS23340) and (BN3277_RS23335 or BN3277_RS04520)) or BN3277_RS04530 or BN3277_RS23345
   MetaNetX MNXR3503

80. mannitol transport via PEP:Pyr PTS
   D-Mannitol [extracellular] + Phosphoenolpyruvate [cytoplasm] → D-Mannitol 1-phosphate [cytoplasm] + Pyruvate [cytoplasm]
   Genes: ((BN3277_RS17110 or BN3277_RS14630) and BN3277_RS17115) or BN3277_RS17260 or BN3277_RS17250 or BN3277_RS17260
   MetaNetX MNXR38088

81. manganese transport via ABC system, EC 3.6.3.35
   ATP [cytoplasm] + H2O [cytoplasm] + Mn2+ [extracellular] → ADP [cytoplasm] + H+ [cytoplasm] + Mn2+ [cytoplasm] + phosphate [cytoplasm]
   Genes: BN3277_RS04600 and BN3277_RS04605 and BN3277_RS04590 and BN3277_RS04595
   MetaNetX MNXR19986

82. manganese transport in via proton symport
   H+ [extracellular] + Mn2+ [extracellular] → H+ [cytoplasm] + Mn2+ [cytoplasm]
   Genes: BN3277_RS01265
   MetaNetX MNXR69476

83. Sodium Proton Antiporter (H:Na Is 1:1)
   H+ [extracellular] + Sodium [cytoplasm] ⇌ H+ [cytoplasm] + Sodium [extracellular]
   Genes: BN3277_RS10575 or BN3277_RS06280 or BN3277_RS06280 or BN3277_RS10575
   MetaNetX MNXR101803

84. Transport of Ammonium ion, EC 3.2.1.18
   Ammonium [extracellular] ⇌ Ammonium [cytoplasm]
   MetaNetX MNXR82602

85. nickel transport via ABC system, EC 3.6.3.24
   ATP [cytoplasm] + H2O [cytoplasm] + nickel [extracellular] → ADP [cytoplasm] + H+ [cytoplasm] + nickel [cytoplasm] + phosphate [cytoplasm]
   Genes: BN3277_RS11070
   MetaNetX MNXR19978

86. NMN permease
   NMN [extracellular] → NMN [cytoplasm]
   Genes: BN3277_RS05600
   MetaNetX MNXR3830

87. nitrite transport in via proton symport, reversible
   H+ [extracellular] + Nitrite [extracellular] ⇌ H+ [cytoplasm] + Nitrite [cytoplasm]
   Genes: BN3277_RS01360 or BN3277_RS09650
   MetaNetX MNXR101984

88. nitrate transport in via proton symport
   H+ [extracellular] + Nitrate [extracellular] → H+ [cytoplasm] + Nitrate [cytoplasm]
   Genes: BN3277_RS01360 or BN3277_RS09650
   MetaNetX MNXR3846

89. O2 transport in via diffusion
   O2 [extracellular] → O2 [cytoplasm]

90. Lead (Pb+2) ABC transporter
   ATP [cytoplasm] + H2O [cytoplasm] + Lead [cytoplasm] → ADP [cytoplasm] + H+ [cytoplasm] + Lead [extracellular] + phosphate [cytoplasm]
   Genes: BN3277_RS06050 or BN3277_RS00940 or BN3277_RS03135 or BN3277_RS05565
   MetaNetX MNXR94339

91. L-phenylalanine reversible transport via proton symport
   H+ [extracellular] + L-phenylalanine [extracellular] ⇌ H+ [cytoplasm] + L-phenylalanine [cytoplasm]
   MetaNetX MNXR29122

92. phosphate transport via ABC system, EC 3.6.3.27
   ATP [cytoplasm] + H2O [cytoplasm] + phosphate [extracellular] → ADP [cytoplasm] + H+ [cytoplasm] + 2 phosphate [cytoplasm]
   Genes: BN3277_RS20840 or BN3277_RS20895 or BN3277_RS05710 or BN3277_RS10515 or BN3277_RS10840 or BN3277_RS11745 or BN3277_RS16760 or BN3277_RS12590 or BN3277_RS19825 or BN3277_RS18145 or BN3277_RS03115 or BN3277_RS03090 or BN3277_RS06520 or BN3277_RS07045 or BN3277_RS20845 or BN3277_RS20850 or BN3277_RS23790 or BN3277_RS20855
   MetaNetX MNXR4293

93. PIt6b irreversible
   H+ [extracellular] + phosphate [extracellular] → H+ [cytoplasm] + phosphate [cytoplasm]
   Genes: BN3277_RS24255

94. PIt7ir
   3 Sodium [extracellular] + phosphate [extracellular] → 3 Sodium [cytoplasm] + phosphate [cytoplasm]
   Genes: BN3277_RS15755

95. Diphosphate export via proton symport
   H+ [cytoplasm] + Diphosphate [cytoplasm] → H+ [extracellular] + Diphosphate [extracellular]
   Genes: BN3277_RS24255
   MetaNetX MNXR29077

96. Transport of Proline via Pat4
   L-proline [extracellular] ⇌ L-proline [cytoplasm]
   Genes: BN3277_RS11750
   MetaNetX MNXR4457

97. L proline transport in via proton symport
   H+ [extracellular] + L-proline [extracellular] → H+ [cytoplasm] + L-proline [cytoplasm]
   Genes: BN3277_RS11750

98. Putrescine-ABC transport, EC 3.6.3.31
   ATP [cytoplasm] + H2O [cytoplasm] + Putrescine [extracellular] → ADP [cytoplasm] + H+ [cytoplasm] + phosphate [cytoplasm] + Putrescine [cytoplasm]
   Genes: BN3277_RS09365 or BN3277_RS08670 or BN3277_RS08660 or BN3277_RS12150 or BN3277_RS08675 or BN3277_RS08665
   MetaNetX MNXR29076

99. riboflavin transport in via proton symport reversible
   H+ [extracellular] + Riboflavin [extracellular] ⇌ H+ [cytoplasm] + Riboflavin [cytoplasm]
   MetaNetX MNXR4624

100. salicin transport via PEP:Pyr PTS
   Phosphoenolpyruvate [cytoplasm] + Salicin [extracellular] → Pyruvate [cytoplasm] + Salicin 6-phosphate [cytoplasm]
   Genes: (BN3277_RS09670 or BN3277_RS20525 or BN3277_RS16095 or BN3277_RS18100 or BN3277_RS16100) and BN3277_RS17115 and BN3277_RS18100 and BN3277_RS18100 and (BN3277_RS17110 or BN3277_RS14630)
   MetaNetX MNXR55898

101. D sorbitol transport via PEPPyr PTS
   Phosphoenolpyruvate [cytoplasm] + D-glucitol [extracellular] → Pyruvate [cytoplasm] + D-Sorbitol 6-phosphate [cytoplasm]
   Genes: BN3277_RS17115 and (BN3277_RS14630 or BN3277_RS17110)
   MetaNetX MNXR4785

102. Siroheme transport via ABC system
   ATP [cytoplasm] + H2O [cytoplasm] + Siroheme [extracellular] → ADP [cytoplasm] + H+ [cytoplasm] + phosphate [cytoplasm] + Siroheme [cytoplasm]

103. sulfate transport in via proton symport
   H+ [extracellular] + sulfate [extracellular] ⇌ H+ [cytoplasm] + sulfate [cytoplasm]
   Genes: BN3277_RS24635 or BN3277_RS03025
   MetaNetX MNXR4870

104. spermidine transport via ABC system, EC 3.6.3.31
   ATP [cytoplasm] + H2O [cytoplasm] + Spermidine [extracellular] → ADP [cytoplasm] + H+ [cytoplasm] + phosphate [cytoplasm] + Spermidine [cytoplasm]
   Genes: BN3277_RS09365 or BN3277_RS08660 or BN3277_RS12150 or BN3277_RS08665 or BN3277_RS08675 or BN3277_RS08670
   MetaNetX MNXR29075

105. stachyose transport via ABC system (import)
   ATP [cytoplasm] + H2O [cytoplasm] + Stachyose [extracellular] → ADP [cytoplasm] + H+ [cytoplasm] + phosphate [cytoplasm] + Stachyose [cytoplasm]

106. succinate transport via proton symport
   H+ [extracellular] + Succinate [extracellular] ⇌ H+ [cytoplasm] + Succinate [cytoplasm]
   MetaNetX MNXR4949

107. sucrose transport via PEP:Pyr PTS, EC 2.7.1.69
   Phosphoenolpyruvate [cytoplasm] + Sucrose [extracellular] → Pyruvate [cytoplasm] + Sucrose 6-phosphate [cytoplasm]
   Genes: BN3277_RS17115 and (BN3277_RS17110 or BN3277_RS14630)
   MetaNetX MNXR4963

108. sulfate transport via ABC system, EC 3.6.3.25
   ATP [cytoplasm] + H2O [cytoplasm] + sulfate [extracellular] → ADP [cytoplasm] + H+ [cytoplasm] + phosphate [cytoplasm] + sulfate [cytoplasm]
   Genes: BN3277_RS10445 and BN3277_RS10450 and BN3277_RS10455 and BN3277_RS22430
   MetaNetX MNXR4968

109. thiamine transport via ABC system
   ATP [cytoplasm] + H2O [cytoplasm] + Thiamin [extracellular] → ADP [cytoplasm] + H+ [cytoplasm] + phosphate [cytoplasm] + Thiamin [cytoplasm]
   Genes: BN3277_RS09360 or BN3277_RS10415 or BN3277_RS03900 or BN3277_RS10980 or BN3277_RS03905
   MetaNetX MNXR5051

110. trehalose transport via PEP:Pyr PTS, EC 2.7.1.69
   Phosphoenolpyruvate [cytoplasm] + Trehalose [extracellular] → Pyruvate [cytoplasm] + alpha,alpha-Trehalose 6-phosphate [cytoplasm]
   Genes: ((BN3277_RS14630 or BN3277_RS17110) and BN3277_RS17115) or BN3277_RS06470 or BN3277_RS06470
   MetaNetX MNXR5126

111. L-tryptophan reversible transport via proton symport
   H+ [extracellular] + L-tryptophan [extracellular] ⇌ H+ [cytoplasm] + L-tryptophan [cytoplasm]
   MetaNetX MNXR5145

112. thiosulfate transport via ABC system, EC 3.6.3.25
   ATP [cytoplasm] + H2O [cytoplasm] + thiosulfate(2-) [extracellular] → ADP [cytoplasm] + H+ [cytoplasm] + phosphate [cytoplasm] + thiosulfate(2-) [cytoplasm]
   Genes: BN3277_RS10445 or BN3277_RS22430
   MetaNetX MNXR5156

113. uracil transport in via proton symport
   H+ [extracellular] + uracil [extracellular] → H+ [cytoplasm] + uracil [cytoplasm]
   Genes: BN3277_RS17350 or BN3277_RS17350

114. L-valine transport via ABC system
   ATP [cytoplasm] + H2O [cytoplasm] + L-valine [extracellular] → ADP [cytoplasm] + H+ [cytoplasm] + phosphate [cytoplasm] + L-valine [cytoplasm]
   Genes: BN3277_RS12735 or BN3277_RS12740 or BN3277_RS12720 or BN3277_RS12730 or BN3277_RS12725
   MetaNetX MNXR5322

115. xanthine transport in via proton symport
   H+ [extracellular] + Xanthine [extracellular] → H+ [cytoplasm] + Xanthine [cytoplasm]
   Genes: BN3277_RS10770

116. D-xylose transport via ABC system
   ATP [cytoplasm] + H2O [cytoplasm] + aldehydo-D-xylose [extracellular] → ADP [cytoplasm] + H+ [cytoplasm] + phosphate [cytoplasm] + aldehydo-D-xylose [cytoplasm]
   Genes: BN3277_RS23680 or BN3277_RS23230 or BN3277_RS24680 or BN3277_RS09125 or BN3277_RS23670 or BN3277_RS23675
   MetaNetX MNXR79874

117. Copper transport via ABC system, EC 3.6.3.4
   ATP [cytoplasm] + Cu2+ [extracellular] + H2O [cytoplasm] → ADP [cytoplasm] + Cu2+ [cytoplasm] + H+ [cytoplasm] + phosphate [cytoplasm]
   Genes: BN3277_RS06050 or BN3277_RS00940 or BN3277_RS05565 or BN3277_RS03135
   MetaNetX MNXR19990

118. Copper export via ATPase, EC 3.6.3, 3.6.3.4
   ATP [cytoplasm] + Cu2+ [cytoplasm] + H2O [cytoplasm] → ADP [cytoplasm] + Cu2+ [extracellular] + H+ [cytoplasm] + phosphate [cytoplasm]
   Genes: BN3277_RS05565 or BN3277_RS03135 or BN3277_RS00940 or BN3277_RS06050
   MetaNetX MNXR19990

119. L-lysine reversible transport via proton symport
   H+ [extracellular] + L-lysine [extracellular] ⇌ H+ [cytoplasm] + L-lysine [cytoplasm]
   Genes: BN3277_RS03155
   MetaNetX MNXR3355

120. L-lysine transport out via proton antiport (cytoplasm to extracellular)
   H+ [extracellular] + L-lysine [cytoplasm] → H+ [cytoplasm] + L-lysine [extracellular]

121. magnesium transport via ABC system, EC 3.6.3.2
   ATP [cytoplasm] + H2O [cytoplasm] + magnesium [extracellular] → ADP [cytoplasm] + H+ [cytoplasm] + magnesium [cytoplasm] + phosphate [cytoplasm]
   MetaNetX MNXR3513

122. magnesium transport in/out via permease (no H+)
   magnesium [cytoplasm] ⇌ magnesium [extracellular]
   Genes: BN3277_RS24250 or BN3277_RS21690
   MetaNetX MNXR3516

Genes: BN3277_RS17110, BN3277_RS14630, BN3277_RS17115, BN3277_RS22305, BN3277_RS01215, BN3277_RS01225, BN3277_RS22300, BN3277_RS01220, BN3277_RS03625, BN3277_RS05220, BN3277_RS03615, BN3277_RS23735, BN3277_RS03620, BN3277_RS11065, BN3277_RS18100, BN3277_RS16100, BN3277_RS16095, BN3277_RS20525, BN3277_RS09670, BN3277_RS10890, BN3277_RS16855, BN3277_RS09695, BN3277_RS09700, BN3277_RS09690, BN3277_RS22795, BN3277_RS22790, BN3277_RS11515, BN3277_RS14490, BN3277_RS05565, BN3277_RS03135, BN3277_RS06050, BN3277_RS00940, BN3277_RS13810, BN3277_RS24250, BN3277_RS21690, BN3277_RS13680, BN3277_RS13685, BN3277_RS21850, BN3277_RS22490, BN3277_RS07490, BN3277_RS12680, BN3277_RS12675, BN3277_RS12685, BN3277_RS17120, BN3277_RS24410, BN3277_RS11750, BN3277_RS14735, BN3277_RS24625, BN3277_RS11080, BN3277_RS15495, BN3277_RS05225, BN3277_RS03635, BN3277_RS00515, BN3277_RS15490, BN3277_RS03630, BN3277_RS00510, BN3277_RS11085, BN3277_RS05230, BN3277_RS05945, BN3277_RS12735, BN3277_RS12740, BN3277_RS12720, BN3277_RS12730, BN3277_RS12725, BN3277_RS10255, BN3277_RS19785, BN3277_RS17600, BN3277_RS03155, BN3277_RS24505, BN3277_RS19880, BN3277_RS04220, BN3277_RS15895, BN3277_RS10120, BN3277_RS08585, BN3277_RS23625, BN3277_RS21230, BN3277_RS05345, BN3277_RS02780, BN3277_RS09840, BN3277_RS08720, BN3277_RS19790, BN3277_RS19740, BN3277_RS16865, BN3277_RS09570, BN3277_RS10550, BN3277_RS04280, BN3277_RS20015, BN3277_RS16460, BN3277_RS01280, BN3277_RS02715, BN3277_RS02820, BN3277_RS23480, BN3277_RS20170, BN3277_RS09355, BN3277_RS09215, BN3277_RS22860, BN3277_RS02930, BN3277_RS21185, BN3277_RS19500, BN3277_RS22765, BN3277_RS12215, BN3277_RS04920, BN3277_RS08925, BN3277_RS06920, BN3277_RS04215, BN3277_RS10250, BN3277_RS16740, BN3277_RS20805, BN3277_RS16220, BN3277_RS24070, BN3277_RS05715, BN3277_RS11310, BN3277_RS21285, BN3277_RS17605, BN3277_RS19855, BN3277_RS04140, BN3277_RS14045, BN3277_RS21180, BN3277_RS09575, BN3277_RS02720, BN3277_RS16735, BN3277_RS10080, BN3277_RS10555, BN3277_RS07050, BN3277_RS04275, BN3277_RS02935, BN3277_RS23485, BN3277_RS04915, BN3277_RS04135, BN3277_RS01275, BN3277_RS23620, BN3277_RS16215, BN3277_RS12155, BN3277_RS16490, BN3277_RS16860, BN3277_RS16455, BN3277_RS22760, BN3277_RS09845, BN3277_RS24065, BN3277_RS08725, BN3277_RS20010, BN3277_RS20810, BN3277_RS12210, BN3277_RS21280, BN3277_RS08920, BN3277_RS19705, BN3277_RS02825, BN3277_RS19850, BN3277_RS06925, BN3277_RS19495, BN3277_RS24500, BN3277_RS07010, BN3277_RS11315, BN3277_RS19735, BN3277_RS05350, BN3277_RS22335, BN3277_RS16995, BN3277_RS10125, BN3277_RS15890, BN3277_RS15900, BN3277_RS10115, BN3277_RS09535, BN3277_RS04520, BN3277_RS23335, BN3277_RS23340, BN3277_RS04525, BN3277_RS04530, BN3277_RS23345, BN3277_RS17260, BN3277_RS17250, BN3277_RS04600, BN3277_RS04605, BN3277_RS04590, BN3277_RS04595, BN3277_RS01265, BN3277_RS10575, BN3277_RS06280, BN3277_RS11070, BN3277_RS05600, BN3277_RS01360, BN3277_RS09650, BN3277_RS20840, BN3277_RS20895, BN3277_RS05710, BN3277_RS10515, BN3277_RS10840, BN3277_RS11745, BN3277_RS16760, BN3277_RS12590, BN3277_RS19825, BN3277_RS18145, BN3277_RS03115, BN3277_RS03090, BN3277_RS06520, BN3277_RS07045, BN3277_RS20845, BN3277_RS20850, BN3277_RS23790, BN3277_RS20855, BN3277_RS24255, BN3277_RS15755, BN3277_RS09365, BN3277_RS08670, BN3277_RS08660, BN3277_RS12150, BN3277_RS08675, BN3277_RS08665, BN3277_RS24635, BN3277_RS03025, BN3277_RS10445, BN3277_RS10450, BN3277_RS10455, BN3277_RS22430, BN3277_RS09360, BN3277_RS10415, BN3277_RS03900, BN3277_RS10980, BN3277_RS03905, BN3277_RS06470, BN3277_RS17350, BN3277_RS10770, BN3277_RS23680, BN3277_RS23230, BN3277_RS24680, BN3277_RS09125, BN3277_RS23670, BN3277_RS23675, BN3277_RS22175, BN3277_RS14015, BN3277_RS14020, BN3277_RS22165, BN3277_RS22170, BN3277_RS14010